Methylglyoxal degradation in Gellertiella hungarica

Class: Secondary metabolite metabolism. Proteins placed by automatic annotation (unreviewed entries).

Sub-pathway: (R)-lactate from methylglyoxal
Step 2 of 2: hydroxyacylglutathione hydrolase (EC 3.1.2.6). Genes: gloB (GGR23_002332, A0A7W6J5F4)
  an S-(2-hydroxyacyl)glutathione + H2O = a 2-hydroxy carboxylate + glutathione + H(+) [RHEA:21864]

Not placed at a step:
Other members. Genes: GGR23_002139 (A0A7W6J6L9)
